1,4-dihydroxy-2-naphthoate biosynthesis in Oceanobacillus limi

Class: Quinol/quinone metabolism. Proteins placed by automatic annotation (unreviewed entries).

Sub-pathway: 1,4-dihydroxy-2-naphthoate from chorismate
Step 1 of 7: isochorismate synthase (EC 5.4.4.2). Genes: menF (SAMN05216389_10933, A0A1I0DN58)
  chorismate = isochorismate [RHEA:18985]
Step 2 of 7: 2-succinyl-5-enolpyruvyl-6-hydroxy-3-cyclohexene-1-carboxylic-acid synthase (EC 2.2.1.9). Genes: menD (SAMN05216389_10932, A0A1I0DM08)
  isochorismate + 2-oxoglutarate + H(+) = 5-enolpyruvoyl-6-hydroxy-2-succinyl-cyclohex-3-ene-1-carboxylate + CO2 [RHEA:25593]
Step 3 of 7: 2-succinyl-6-hydroxy-2,4-cyclohexadiene-1-carboxylate synthase (EC 4.2.99.20). Genes: menH (SAMN05216389_10931, A0A1I0DLW2)
  5-enolpyruvoyl-6-hydroxy-2-succinyl-cyclohex-3-ene-1-carboxylate = (1R,6R)-6-hydroxy-2-succinyl-cyclohexa-2,4-diene-1-carboxylate + pyruvate [RHEA:25597]
Step 4 of 7: o-succinylbenzoate synthase (EC 4.2.1.113). Genes: menC (SAMN05216389_103216, A0A1I0AEP0)
  (1R,6R)-6-hydroxy-2-succinyl-cyclohexa-2,4-diene-1-carboxylate = 2-succinylbenzoate + H2O [RHEA:10196]
Step 5 of 7: o-succinylbenzoate--CoA ligase (EC 6.2.1.26). Genes: menE (SAMN05216389_10929, A0A1I0DMW3)
  2-succinylbenzoate + ATP + CoA = 2-succinylbenzoyl-CoA + AMP + diphosphate [RHEA:17009]
Step 6 of 7: 1,4-dihydroxy-2-naphthoyl-CoA synthase (EC 4.1.3.36). Genes: menB (SAMN05216389_10930, A0A1I0DLW1)
  2-succinylbenzoyl-CoA + H(+) = 1,4-dihydroxy-2-naphthoyl-CoA + H2O [RHEA:26562]
